MapMan bin: RNA processing > RNA modification > mRNA methylation > adenosine N6-methylation > adenosine N6-methyltransferase complex
Species: Eucalyptus grandis
Database: MapMan bin assignment (PLAZA 5.0)
Identifier: 16.5.8.1.1
Parent bin: RNA processing > RNA modification > mRNA methylation > adenosine N6-methylation
Child terms with annotated genes: RNA processing > RNA modification > mRNA methylation > adenosine N6-methylation > adenosine N6-methyltransferase complex > component MTA (1); RNA processing > RNA modification > mRNA methylation > adenosine N6-methylation > adenosine N6-methyltransferase complex > component MTB (1); RNA processing > RNA modification > mRNA methylation > adenosine N6-methylation > adenosine N6-methyltransferase complex > regulatory component FIP37 (2); RNA processing > RNA modification > mRNA methylation > adenosine N6-methylation > adenosine N6-methyltransferase complex > regulatory component VIR (1)

RNA processing > RNA modification > mRNA methylation > adenosine N6-methylation > adenosine N6-methyltransferase complex > component MTA (1):
LOC104441622

RNA processing > RNA modification > mRNA methylation > adenosine N6-methylation > adenosine N6-methyltransferase complex > component MTB (1):
- LOC104438078 (N6-adenosine-methyltransferase non-catalytic subunit MTB)

RNA processing > RNA modification > mRNA methylation > adenosine N6-methylation > adenosine N6-methyltransferase complex > regulatory component FIP37 (2):
LOC104417817, LOC104434002

RNA processing > RNA modification > mRNA methylation > adenosine N6-methylation > adenosine N6-methyltransferase complex > regulatory component VIR (1):
LOC104446931
